A KEGG organism pathway
Organism: Chryseobacterium piperi (Prokaryotes > Bacteria > Bacteroidota > Chryseobacterium)
Genes are placed on KEGG's reference pathway by orthology. The organism may not use every step.

[Reaction sequence 1]
Step 1: 5-Phospho-alpha-D-ribose 1-diphosphate + L-Glutamine => 5-Phosphoribosylamine. 5-Phosphoribosylamine + Diphosphate + L-Glutamate <=> L-Glutamine + 5-Phospho-alpha-D-ribose 1-diphosphate + H2O (R01072, EC 2.4.2.14). Catalysed by amidophosphoribosyltransferase: CJF12_04770.
Step 2: 5-Phosphoribosylamine => 5'-Phosphoribosylglycinamide. ATP + 5-Phosphoribosylamine + Glycine <=> ADP + Orthophosphate + 5'-Phosphoribosylglycinamide (R04144, EC 6.3.4.13). Catalysed by phosphoribosylamine---glycine ligase: CJF12_07025.
Step 3: 5'-Phosphoribosylglycinamide => 5'-Phosphoribosyl-N-formylglycinamide. 10-Formyltetrahydrofolate + 5'-Phosphoribosylglycinamide <=> Tetrahydrofolate + 5'-Phosphoribosyl-N-formylglycinamide (R04325, EC 2.1.2.2). Catalysed by phosphoribosylglycinamide formyltransferase 1: purN (CJF12_07040).
Step 4: 5'-Phosphoribosyl-N-formylglycinamide => 2-(Formamido)-N1-(5'-phosphoribosyl)acetamidine. ATP + 5'-Phosphoribosyl-N-formylglycinamide + L-Glutamine + H2O <=> ADP + Orthophosphate + 2-(Formamido)-N1-(5'-phosphoribosyl)acetamidine + L-Glutamate (R04463, EC 6.3.5.3). Catalysed by phosphoribosylformylglycinamidine synthase: CJF12_01855.
Step 5: 2-(Formamido)-N1-(5'-phosphoribosyl)acetamidine => Aminoimidazole ribotide. ATP + 2-(Formamido)-N1-(5'-phosphoribosyl)acetamidine <=> ADP + Orthophosphate + Aminoimidazole ribotide (R04208, EC 6.3.3.1). Catalysed by phosphoribosylformylglycinamidine cyclo-ligase: CJF12_07045.
Step 6: Aminoimidazole ribotide => 5-Carboxyamino-1-(5-phospho-D-ribosyl)imidazole. ATP + Aminoimidazole ribotide + HCO3- <=> ADP + Orthophosphate + 5-Carboxyamino-1-(5-phospho-D-ribosyl)imidazole (R07404, EC 6.3.4.18). Catalysed by 5-(carboxyamino)imidazole ribonucleotide synthase: CJF12_00530.
Step 7: 5-Carboxyamino-1-(5-phospho-D-ribosyl)imidazole <=> 1-(5-Phospho-D-ribosyl)-5-amino-4-imidazolecarboxylate (R07405, EC 5.4.99.18). Catalysed by 5-(carboxyamino)imidazole ribonucleotide mutase: purE (CJF12_00555).
Step 8: 1-(5-Phospho-D-ribosyl)-5-amino-4-imidazolecarboxylate <=> 1-(5'-Phosphoribosyl)-5-amino-4-(N-succinocarboxamide)-imidazole. ATP + 1-(5-Phospho-D-ribosyl)-5-amino-4-imidazolecarboxylate + L-Aspartate <=> ADP + Orthophosphate + 1-(5'-Phosphoribosyl)-5-amino-4-(N-succinocarboxamide)-imidazole (R04591, EC 6.3.2.6). Catalysed by phosphoribosylaminoimidazole-succinocarboxamide synthase: CJF12_04775.
Step 9: 1-(5'-Phosphoribosyl)-5-amino-4-(N-succinocarboxamide)-imidazole <=> 1-(5'-Phosphoribosyl)-5-amino-4-imidazolecarboxamide. 1-(5'-Phosphoribosyl)-5-amino-4-(N-succinocarboxamide)-imidazole <=> Fumarate + 1-(5'-Phosphoribosyl)-5-amino-4-imidazolecarboxamide (R04559, EC 4.3.2.2). Catalysed by adenylosuccinate lyase: CJF12_01845.
Step 10: 1-(5'-Phosphoribosyl)-5-amino-4-imidazolecarboxamide => 1-(5'-Phosphoribosyl)-5-formamido-4-imidazolecarboxamide. 10-Formyltetrahydrofolate + 1-(5'-Phosphoribosyl)-5-amino-4-imidazolecarboxamide <=> Tetrahydrofolate + 1-(5'-Phosphoribosyl)-5-formamido-4-imidazolecarboxamide (R04560, EC 2.1.2.3). Catalysed by phosphoribosylaminoimidazolecarboxamide formyltransferase / IMP cyclohydrolase: CJF12_07030.
Step 11: 1-(5'-Phosphoribosyl)-5-formamido-4-imidazolecarboxamide <=> IMP. IMP + H2O <=> 1-(5'-Phosphoribosyl)-5-formamido-4-imidazolecarboxamide (R01127, EC 3.5.4.10). Catalysed by phosphoribosylaminoimidazolecarboxamide formyltransferase / IMP cyclohydrolase: CJF12_07030.

[Reaction sequence 2]
Step 1: IMP => Xanthosine 5'-phosphate. IMP + NAD+ + H2O <=> Xanthosine 5'-phosphate + NADH + H+ (R01130, EC 1.1.1.205). Catalysed by IMP dehydrogenase: CJF12_16305.
Step 2: Xanthosine 5'-phosphate => GMP. ATP + Xanthosine 5'-phosphate + Ammonia <=> AMP + Diphosphate + GMP (R01230, EC 6.3.5.2). Catalysed by GMP synthase (glutamine-hydrolysing): CJF12_07020. Alternatively: ATP + Xanthosine 5'-phosphate + L-Glutamine + H2O <=> AMP + Diphosphate + GMP + L-Glutamate (R01231, EC 6.3.5.2). Catalysed by GMP synthase (glutamine-hydrolysing): CJF12_07020.
Step 3: GMP <=> GDP. ATP + GMP <=> ADP + GDP (R00332, EC 2.7.4.8). Catalysed by guanylate kinase: CJF12_18095.
Step 4: GDP <=> GTP. ATP + GDP <=> ADP + GTP (R00330, EC 2.7.4.6). Catalysed by nucleoside-diphosphate kinase: CJF12_05920.

[Reaction sequence 3]
Step 1: IMP => N6-(1,2-Dicarboxyethyl)-AMP. GTP + IMP + L-Aspartate <=> GDP + Orthophosphate + N6-(1,2-Dicarboxyethyl)-AMP (R01135, EC 6.3.4.4). Catalysed by adenylosuccinate synthase: CJF12_08985, CJF12_16775.
Step 2: N6-(1,2-Dicarboxyethyl)-AMP => AMP. N6-(1,2-Dicarboxyethyl)-AMP <=> Fumarate + AMP (R01083, EC 4.3.2.2). Catalysed by adenylosuccinate lyase: CJF12_01845.
Step 3: AMP <=> ADP. ATP + AMP <=> 2 ADP (R00127, EC 2.7.4.3). Catalysed by adenylate kinase: CJF12_09005.
Step 4: ADP <=> ATP. ATP + NDP <=> ADP + Nucleoside triphosphate (R00331, EC 2.7.4.6). Catalysed by nucleoside-diphosphate kinase: CJF12_05920.

[Reaction sequence 4]
Step 1: ADP => dADP. dADP + Thioredoxin disulfide + H2O <=> Thioredoxin + ADP (R02017, EC 1.17.4.1). Catalysed by ribonucleoside-diphosphate reductase alpha chain: CJF12_18905; ribonucleoside-diphosphate reductase beta chain: CJF12_18915.
Step 2: dADP <=> dATP. ATP + dADP <=> ADP + dATP (R01137, EC 2.7.4.6). Catalysed by nucleoside-diphosphate kinase: CJF12_05920.
Step 3: New starting compound: GDP => dGDP. dGDP + Thioredoxin disulfide + H2O <=> GDP + Thioredoxin (R02019, EC 1.17.4.1). Catalysed by ribonucleoside-diphosphate reductase alpha chain: CJF12_18905; ribonucleoside-diphosphate reductase beta chain: CJF12_18915.
Step 4: dGDP <=> dGTP. ATP + dGDP <=> ADP + dGTP (R01857, EC 2.7.4.6). Catalysed by nucleoside-diphosphate kinase: CJF12_05920.
Step 5: New starting compound: CDP => dCDP. dCDP + Thioredoxin disulfide + H2O <=> Thioredoxin + CDP (R02024, EC 1.17.4.1). Catalysed by ribonucleoside-diphosphate reductase alpha chain: CJF12_18905; ribonucleoside-diphosphate reductase beta chain: CJF12_18915.
Step 6: dCDP => dCTP. ATP + dCDP <=> ADP + dCTP (R02326, EC 2.7.4.6). Catalysed by nucleoside-diphosphate kinase: CJF12_05920.
Step 7: New starting compound: UDP => dUDP. dUDP + Thioredoxin disulfide + H2O <=> Thioredoxin + UDP (R02018, EC 1.17.4.1). Catalysed by ribonucleoside-diphosphate reductase alpha chain: CJF12_18905; ribonucleoside-diphosphate reductase beta chain: CJF12_18915.
Step 8: dUDP => dUTP. ATP + dUDP <=> ADP + dUTP (R02331, EC 2.7.4.6). Catalysed by nucleoside-diphosphate kinase: CJF12_05920.

[Reaction sequence 5 (genes listed for only part of it)]
Step 1: AMP => IMP. Reaction R00181. No gene is listed for this step.
Step 2: IMP => Inosine. IMP + H2O <=> Inosine + Orthophosphate (R01126, EC 3.1.3.5). Catalysed by 5'-nucleotidase: CJF12_05395, CJF12_10225; 5'/3'-nucleotidase: CJF12_14215.
Step 3: From the substrate of step 1: AMP => Adenosine. AMP + H2O <=> Adenosine + Orthophosphate (R00183, EC 3.1.3.5). Catalysed by 5'-nucleotidase: CJF12_05395, CJF12_10225; 5'/3'-nucleotidase: CJF12_14215.
Step 4: Adenosine => Inosine. Adenosine + H2O <=> Inosine + Ammonia (R01560, EC 3.5.4.4). Catalysed by adenosine deaminase CECR1: CJF12_01510.
Step 5: Inosine <=> Hypoxanthine. Inosine + Orthophosphate <=> Hypoxanthine + alpha-D-Ribose 1-phosphate (R01863, EC 2.4.2.1). Catalysed by purine-nucleoside phosphorylase: CJF12_17300; purine-nucleoside phosphorylase: deoD (CJF12_10480).
Step 6: Hypoxanthine => Xanthine. Reaction R01768 or R01769. No gene is listed for this step.
Step 7: Xanthine => Urate. Reaction R02103 or R02107. No gene is listed for this step.

[Reaction sequence 6 (genes listed for only part of it)]
Step 1: GMP => Guanosine. GMP + H2O <=> Guanosine + Orthophosphate (R01227, EC 3.1.3.5). Catalysed by 5'-nucleotidase: CJF12_05395, CJF12_10225; 5'/3'-nucleotidase: CJF12_14215.
Step 2: Guanosine <=> Guanine. Guanosine + Orthophosphate <=> Guanine + alpha-D-Ribose 1-phosphate (R02147, EC 2.4.2.1). Catalysed by purine-nucleoside phosphorylase: CJF12_17300; purine-nucleoside phosphorylase: deoD.
Step 3: Guanine => Xanthine. Reaction R01676. No gene is listed for this step.
Step 4: Xanthine => Urate. Reaction R02103 or R02107. No gene is listed for this step.

[Further reactions]
- D-Ribose 5-phosphate => 5-Phospho-alpha-D-ribose 1-diphosphate. ATP + D-Ribose 5-phosphate <=> AMP + 5-Phospho-alpha-D-ribose 1-diphosphate (R01049, EC 2.7.6.1). Catalysed by ribose-phosphate pyrophosphokinase: CJF12_13535.
- 1-(5'-Phosphoribosyl)-5-amino-4-imidazolecarboxamide <=> 5-Amino-4-imidazolecarboxyamide. 1-(5'-Phosphoribosyl)-5-amino-4-imidazolecarboxamide + Diphosphate <=> 5-Amino-4-imidazolecarboxyamide + 5-Phospho-alpha-D-ribose 1-diphosphate (R04378, EC 2.4.2.7). Catalysed by adenine phosphoribosyltransferase: CJF12_13620.
- Adenine => Hypoxanthine. Adenine + H2O <=> Hypoxanthine + Ammonia (R01244, EC 3.5.4.2). Catalysed by adenine deaminase: ade (CJF12_01435).
- Hypoxanthine => IMP. IMP + Diphosphate <=> Hypoxanthine + 5-Phospho-alpha-D-ribose 1-diphosphate (R01132, EC 2.4.2.8). Catalysed by hypoxanthine phosphoribosyltransferase: CJF12_09000.
- Adenine <=> Deoxyadenosine. Deoxyadenosine + Orthophosphate <=> Adenine + 2-Deoxy-D-ribose 1-phosphate (R02557, EC 2.4.2.1). Catalysed by purine-nucleoside phosphorylase: CJF12_17300; purine-nucleoside phosphorylase: deoD.
- Deoxyadenosine => dAMP. ATP + Deoxyadenosine <=> ADP + dAMP (R02089, EC 2.7.1.76). Catalysed by deoxyadenosine/deoxycytidine kinase: CJF12_01795.
- dAMP <=> dADP. ATP + dAMP <=> ADP + dADP (R01547, EC 2.7.4.3). Catalysed by adenylate kinase: CJF12_09005.
- dAMP <=> Deoxyadenosine. dAMP + H2O <=> Deoxyadenosine + Orthophosphate (R02088, EC 3.1.3.5). Catalysed by 5'-nucleotidase: CJF12_05395, CJF12_10225; 5'/3'-nucleotidase: CJF12_14215.
- Deoxyadenosine => Deoxyinosine. Deoxyadenosine + H2O <=> Deoxyinosine + Ammonia (R02556, EC 3.5.4.4). Catalysed by adenosine deaminase CECR1: CJF12_01510.
- Deoxyinosine <=> Hypoxanthine. Deoxyinosine + Orthophosphate <=> Hypoxanthine + 2-Deoxy-D-ribose 1-phosphate (R02748, EC 2.4.2.1). Catalysed by purine-nucleoside phosphorylase: CJF12_17300; purine-nucleoside phosphorylase: deoD.
- AMP <=> Adenine. AMP + Diphosphate <=> Adenine + 5-Phospho-alpha-D-ribose 1-diphosphate (R00190, EC 2.4.2.7). Catalysed by adenine phosphoribosyltransferase: CJF12_13620.
- Adenosine <=> Adenine. Adenosine + Orthophosphate <=> Adenine + alpha-D-Ribose 1-phosphate (R01561, EC 2.4.2.1). Catalysed by purine-nucleoside phosphorylase: CJF12_17300; purine-nucleoside phosphorylase: deoD.
- Xanthine => Xanthosine 5'-phosphate. Xanthosine 5'-phosphate + Diphosphate <=> Xanthine + 5-Phospho-alpha-D-ribose 1-diphosphate (R02142, EC 2.4.2.8). Catalysed by hypoxanthine phosphoribosyltransferase: CJF12_09000.
- Xanthosine 5'-phosphate => Xanthosine. Xanthosine 5'-phosphate + H2O <=> Xanthosine + Orthophosphate (R02719, EC 3.1.3.5). Catalysed by 5'-nucleotidase: CJF12_05395, CJF12_10225; 5'/3'-nucleotidase: CJF12_14215.
- Xanthosine <=> Xanthine. Xanthosine + Orthophosphate <=> Xanthine + alpha-D-Ribose 1-phosphate (R02297, EC 2.4.2.1). Catalysed by purine-nucleoside phosphorylase: CJF12_17300; purine-nucleoside phosphorylase: deoD.
- Urea => HCO3- + Ammonia. Urea + 2 H2O <=> HCO3- + 2 Ammonia (R13420, EC 3.5.1.5). Catalysed by urease subunit alpha: ureC (CJF12_00800); urease subunit beta: ureB (CJF12_00795); urease subunit gamma: ureA (CJF12_00790).
- 3',5'-Cyclic AMP => AMP. 3',5'-Cyclic AMP + H2O <=> AMP (R00191, EC 3.1.4.53). Catalysed by 3',5'-cyclic-AMP phosphodiesterase: CJF12_09245.
- GMP => IMP. IMP + Ammonia + NADP+ <=> GMP + NADPH + H+ (R01134, EC 1.7.1.7). Catalysed by GMP reductase: CJF12_14240.
- Guanine => GMP. GMP + Diphosphate <=> Guanine + 5-Phospho-alpha-D-ribose 1-diphosphate (R01229, EC 2.4.2.8). Catalysed by hypoxanthine phosphoribosyltransferase: CJF12_09000.
- dGTP => dGMP. dGTP + H2O <=> dGMP + Diphosphate (R01855, EC 3.6.1.-). Catalysed by XTP/dITP diphosphohydrolase: rdgB (CJF12_07900).
- dGMP <=> Deoxyguanosine. dGMP + H2O <=> Deoxyguanosine + Orthophosphate (R01968, EC 3.1.3.5). Catalysed by 5'-nucleotidase: CJF12_05395, CJF12_10225; 5'/3'-nucleotidase: CJF12_14215.
- dGMP <=> dGDP. ATP + dGMP <=> ADP + dGDP (R02090, EC 2.7.4.8). Catalysed by guanylate kinase: CJF12_18095.
- N6-Succino-2-amino-2'-deoxyadenylate => dZMP. N6-Succino-2-amino-2'-deoxyadenylate <=> dZMP + Fumarate (R12851, EC 4.3.2.2). Catalysed by adenylosuccinate lyase: CJF12_01845.
- dZMP => dZDP. dZMP + ATP <=> dZDP + ADP (R12852, EC 2.7.4.8). Catalysed by guanylate kinase: CJF12_18095.
- dZDP => dZTP. dZDP + ATP <=> dZTP + ADP (R12853, EC 2.7.4.6). Catalysed by nucleoside-diphosphate kinase: CJF12_05920.
- Deoxyguanosine <=> Guanine. Deoxyguanosine + Orthophosphate <=> Guanine + 2-Deoxy-D-ribose 1-phosphate (R01969, EC 2.4.2.1). Catalysed by purine-nucleoside phosphorylase: CJF12_17300; purine-nucleoside phosphorylase: deoD.
- dGTP => Deoxyguanosine. dGTP + H2O <=> Deoxyguanosine + Triphosphate (R01856, EC 3.1.5.1). Catalysed by dGTPase: CJF12_02245.
- GTP => Guanosine 3'-diphosphate 5'-triphosphate. ATP + GTP <=> AMP + Guanosine 3'-diphosphate 5'-triphosphate (R00429, EC 2.7.6.5). Catalysed by GTP diphosphokinase / guanosine-3',5'-bis(diphosphate) 3'-diphosphatase: CJF12_06810.
- Guanosine 3'-diphosphate 5'-triphosphate <=> Guanosine 3',5'-bis(diphosphate). Guanosine 3'-diphosphate 5'-triphosphate + H2O <=> Guanosine 3',5'-bis(diphosphate) + Orthophosphate (R03409, EC 3.6.1.11, 3.6.1.40). Catalysed by exopolyphosphatase / guanosine-5'-triphosphate,3'-diphosphate pyrophosphatase: CJF12_19400.
- Guanosine 3',5'-bis(diphosphate) <=> GDP. Guanosine 3',5'-bis(diphosphate) + H2O <=> GDP + Diphosphate (R00336, EC 3.1.7.2). Catalysed by GTP diphosphokinase / guanosine-3',5'-bis(diphosphate) 3'-diphosphatase: CJF12_06810.
- IDP <=> ITP. ATP + IDP <=> ADP + ITP (R00722, EC 2.7.4.6). Catalysed by nucleoside-diphosphate kinase: CJF12_05920.
- ITP => IMP. ITP + H2O <=> IMP + Diphosphate (R00720, EC 3.6.1.66). Catalysed by XTP/dITP diphosphohydrolase: rdgB.
- alpha-D-Ribose 1-phosphate <=> D-Ribose 5-phosphate (R01057, EC 5.4.2.2). Catalysed by phosphoglucomutase: CJF12_03375.
- XTP => Xanthosine 5'-phosphate. XTP + H2O <=> Xanthosine 5'-phosphate + Diphosphate (R02720, EC 3.6.1.66). Catalysed by XTP/dITP diphosphohydrolase: rdgB.
- dIDP <=> dITP. ATP + dIDP <=> ADP + dITP (R03530, EC 2.7.4.6). Catalysed by nucleoside-diphosphate kinase: CJF12_05920.
- dITP => 2'-Deoxyinosine 5'-phosphate. dITP + H2O <=> 2'-Deoxyinosine 5'-phosphate + Diphosphate (R03531, EC 3.6.1.66). Catalysed by XTP/dITP diphosphohydrolase: rdgB.
- 3'-AMP => Adenosine. 3'-AMP + H2O <=> Adenosine + Orthophosphate (R01562, EC 3.1.3.6). Catalysed by 5'/3'-nucleotidase: CJF12_14215.
- Guanosine 3'-phosphate => Guanosine. Guanosine 3'-phosphate + H2O <=> Guanosine + Orthophosphate (R02148, EC 3.1.3.6). Catalysed by 5'/3'-nucleotidase: CJF12_14215.
- Sulfate => Adenylyl sulfate. ATP + Sulfate <=> Diphosphate + Adenylyl sulfate (R00529, EC 2.7.7.4). Catalysed by sulfate adenylyltransferase subunit 1: CJF12_03775; sulfate adenylyltransferase subunit 2: CJF12_03780.

[Compounds on the reference map, across all species]
ATP; ADP; CO2; Ammonia; AMP; GDP; Glycine; DNA; GTP; RNA; Glyoxylate; 3'-Phosphoadenylyl sulfate; Adenosine 3',5'-bisphosphate; Sulfate; L-Glutamine; ITP; Urea; IDP; D-Ribose 5-phosphate; 5-Phospho-alpha-D-ribose 1-diphosphate; IMP; dATP; GMP; Adenine; Carbamoyl phosphate; dADP; Oxalate; Adenosine; Adenylyl sulfate; Guanine; Hypoxanthine; dGTP; HCO3-; Inosine; ADP-ribose; Deoxyguanosine; dAMP; dGDP; dGMP; Urate; Xanthine; Guanosine; Allantoate; Deoxyadenosine; 3',5'-Cyclic AMP; (S)-Ureidoglycolate; alpha-D-Ribose 1-phosphate; Xanthosine 5'-phosphate; XTP; Oxalureate; 3',5'-Cyclic GMP; Guanosine 3',5'-bis(diphosphate); P1,P4-Bis(5'-adenosyl)tetraphosphate; P1,P4-Bis(5'-guanosyl) tetraphosphate; dIDP; dITP; 3'-AMP; Oxamate; Xanthosine; (S)-Ureidoglycine; (R)(-)-Allantoin; (S)-Allantoin; 2',3'-Cyclic AMP; N-Formiminoglycine; 5-Phosphoribosylamine; Aminoimidazole ribotide; Adenosine tetraphosphate; Inosine 5'-tetraphosphate; N6-(1,2-Dicarboxyethyl)-AMP; 5'-Phosphoribosylglycinamide; 5-Amino-4-imidazolecarboxyamide; 5'-Phosphoribosyl-N-formylglycinamide; P1,P4-Bis(5'-xanthosyl) tetraphosphate; Guanosine 3'-diphosphate 5'-triphosphate; 2-(Formamido)-N1-(5'-phosphoribosyl)acetamidine; 1-(5'-Phosphoribosyl)-5-amino-4-imidazolecarboxamide; 1-(5'-Phosphoribosyl)-5-formamido-4-imidazolecarboxamide; 1-(5-Phospho-D-ribosyl)-5-amino-4-imidazolecarboxylate; 1-(5'-Phosphoribosyl)-5-amino-4-(N-succinocarboxamide)-imidazole; 5-Aminoimidazole; Deoxyinosine; Urate-3-ribonucleoside; 5-Ureido-4-imidazole carboxylate; 5-Amino-4-imidazole carboxylate; Acetyl adenylate; Guanosine 3'-phosphate; 2',3'-Cyclic GMP; Imidazolone; 2'-Deoxyinosine 5'-phosphate; P1,P3-Bis(5'-adenosyl) triphosphate; 5'-Benzoylphosphoadenosine; 5'-Butyrylphosphoinosine; 5-Hydroxyisourate; 5-Hydroxy-2-oxo-4-ureido-2,5-dihydro-1H-imidazole-5-carboxylate; 5-Carboxyamino-1-(5-phospho-D-ribosyl)imidazole; N6-Succino-2-amino-2'-deoxyadenylate; dZMP; dZDP; dZTP; 8-Hydroxyadenine; 2,8-Dihydroxyadenine

The pathway described above: Purine metabolism - Chryseobacterium piperi
KEGG pathway cpip00230
Class: Metabolism > Nucleotide metabolism

[Modules complete in this genome]
- De novo purine biosynthesis, PRPP + glutamine => IMP (M00048)
- Adenine ribonucleotide biosynthesis, IMP => ADP,ATP (M00049)
- Guanine ribonucleotide biosynthesis, IMP => GDP,GTP (M00050)
- Deoxyribonucleotide biosynthesis, ADP/GDP/CDP/UDP => dATP/dGTP/dCTP/dUTP (M00053)
- PRPP biosynthesis, ribose-5P => PRPP (M00005)

[Related pathways]
- Pentose phosphate pathway; Arginine biosynthesis; Alanine, aspartate and glutamate metabolism; Glycine, serine and threonine metabolism; Histidine metabolism; Glyoxylate and dicarboxylate metabolism; Thiamine metabolism; Riboflavin metabolism; Folate biosynthesis
